Protein lipoylation via endogenous pathway in Malikia spinosa

Class: Protein modification. Proteins placed by automatic annotation (unreviewed entries).

Sub-pathway: protein N(6)-(lipoyl)lysine from octanoyl-[acyl-carrier-protein]
Step 1 of 2: lipoyl(octanoyl) transferase (EC 2.3.1.181). Genes: lipB (C6P61_01585, A0A2S9KIA5)
  octanoyl-[ACP] + L-lysyl-[protein] = N(6)-octanoyl-L-lysyl-[protein] + holo-[ACP] + H(+) [RHEA:17665]
Step 2 of 2: lipoyl synthase (EC 2.8.1.8). Genes: lipA (C6P61_01580, A0A2S9KI89)
  [[Fe-S] cluster scaffold protein carrying a second [4Fe-4S](2+) cluster] + N(6)-octanoyl-L-lysyl-[protein] + 2 oxidized [2Fe-2S]-[ferredoxin] + 2 S-adenosyl-L-methionine + 4 H(+) = [[Fe-S] cluster scaffold protein] + N(6)-[(R)-dihydrolipoyl]-L-lysyl-[protein] + 4 Fe(3+) + 2 hydrogen sulfide + 2 5'-deoxyadenosine + 2 L-methionine + 2 reduced [2Fe-2S]-[ferredoxin] [RHEA:16585]
